Regulon: RrC8172_p2 targets
Species: Raphanus raphanistrum
Database: PlantRegMap
Method: promoter scan with the factor's binding motif, no further support

Genes with the motif in their promoter (1128):
RrC12645_p2, RrC801_p4, RrC13155_p1, RrC8634_p1, RrC17935_p1, RrC16966_p1, RrC356_p4, RrC21327_p1, RrC17419_p1, RrC7503_p1, RrC2666_p2, RrC4853_p1, RrC8323_p2, RrC172_p7, RrC3934_p1, RrC5199_p2, RrC3548_p1, RrC43_p15, RrC5839_p1, RrC26860_p1, RrC4283_p2, RrC2546_p4, RrC2146_p1, RrC380_p13, RrC880_p2,
RrC7228_p2, RrC3180_p3, RrC3956_p3, RrC2548_p2, RrC1583_p3, RrC358_p5, RrC54_p8, RrC27801_p1, RrC19442_p1, RrC2146_p5, RrC4658_p1, RrC1865_p1, RrC27714_p1, RrC4665_p2, RrC27577_p1, RrC1340_p5, RrC892_p1, RrC164_p6, RrC3720_p2, RrC1137_p2, RrC6814_p1, RrC8057_p2, RrC7304_p2, RrC2157_p1, RrC5135_p3,
RrC1156_p6, RrC430_p4, RrC28178_p1, RrC908_p7, RrC1930_p2, RrC7996_p1, RrC10253_p1, RrC657_p2, RrC1535_p2, RrC3743_p1, RrC17042_p1, RrC9906_p2, RrC947_p4, RrC1067_p1, RrC660_p4, RrC22_p12, RrC14505_p1, RrC34322_p1, RrC21645_p1, RrC1749_p2, RrC647_p7, RrC13004_p1, RrC912_p4, RrC908_p6, RrC5148_p2,
RrC136_p9, RrC862_p5, RrC320_p4, RrC7337_p1, RrC4934_p1, RrC24_p4, RrC100_p7, RrC7736_p1, RrC586_p3, RrC1016_p4, RrC14519_p1, RrC724_p1, RrC802_p2, RrC5781_p1, RrC1412_p2, RrC12396_p2, RrC8807_p1, RrC17717_p1, RrC8_p13, RrC1756_p2, RrC9317_p1, RrC7765_p3, RrC3072_p3, RrC6051_p3, RrC20104_p1,
RrC5885_p1, RrC7069_p1, RrC3984_p1, RrC3674_p3, RrC3906_p3, RrC2461_p4, RrC2289_p1, RrC2568_p1, RrC662_p5, RrC11028_p1, RrC12555_p1, RrC6265_p1, RrC9711_p2, RrC10253_p2, RrC21582_p1, RrC7770_p3, RrC32129_p1, RrC6480_p2, RrC618_p3, RrC1403_p3, RrC28_p12, RrC5213_p1, RrC2561_p1, RrC14207_p1, RrC13873_p1,
RrC2090_p4, RrC2358_p3, RrC13522_p1, RrC2736_p2, RrC3135_p3, RrC826_p5, RrC7698_p1, RrC7169_p1, RrC694_p2, RrC1088_p5, RrC2438_p2, RrC1477_p6, RrC384_p2, RrC685_p6, RrC19747_p1, RrC123_p1, RrC533_p5, RrC18282_p1, RrC12656_p1, RrC3953_p3, RrC187_p6, RrC6480_p3, RrC17951_p2, RrC4498_p1, RrC4072_p2,
RrC4748_p1, RrC7555_p1, RrC1554_p6, RrC17150_p1, RrC3512_p2, RrC518_p3, RrC110_p4, RrC538_p6, RrC7781_p3, RrC15895_p2, RrC1956_p6, RrC6001_p1, RrC13035_p1, RrC13554_p2, RrC4332_p3, RrC10305_p1, RrC5160_p2, RrC9682_p2, RrC7482_p1, RrC2542_p2, RrC10803_p1, RrC2446_p2, RrC11663_p1, RrC29517_p1, RrC2763_p4,
RrC2619_p1, RrC12217_p2, RrC19800_p2, RrC14656_p1, RrC56176_p1, RrC27837_p1, RrC9903_p2, RrC8231_p1, RrC577_p2, RrC2190_p4, RrC2030_p6, RrC547_p1, RrC328_p1, RrC33142_p1, RrC4958_p5, RrC888_p2, RrC1071_p2, RrC13103_p2, RrC1472_p1, RrC5317_p1, RrC1007_p4, RrC7986_p1, RrC3091_p1, RrC7750_p2, RrC493_p4,
RrC1980_p7, RrC8406_p2, RrC4939_p3, RrC35721_p1, RrC2688_p1, RrC779_p4, RrC4970_p3, RrC12757_p3, RrC11947_p2, RrC5599_p1, RrC1_p21, RrC4157_p2, RrC130_p4, RrC1030_p1, RrC3770_p1, RrC3201_p1, RrC18922_p1, RrC15245_p2, RrC298_p2, RrC55_p3, RrC1336_p2, RrC2240_p3, RrC4573_p1, RrC3903_p1, RrC1686_p6,
RrC280_p3, RrC437_p1, RrC3015_p3, RrC4936_p1, RrC4793_p2, RrC5350_p2, RrC3333_p3, RrC22846_p1, RrC213_p3, RrC26217_p1, RrC5021_p1, RrC11431_p1, RrC641_p2, RrC19435_p2, RrC535_p5, RrC4526_p3, RrC9201_p2, RrC1390_p3, RrC231_p7, RrC4074_p1, RrC11914_p1, RrC7102_p1, RrC1733_p3, RrC9205_p3, RrC3902_p3,
RrC1213_p1, RrC3668_p2, RrC7582_p1, RrC5540_p4, RrC568_p2, RrC12376_p1, RrC1666_p2, RrC2030_p5, RrC1108_p2, RrC580_p2, RrC7542_p1, RrC14880_p1, RrC2506_p1, RrC3880_p2, RrC58399_p1, RrC29074_p1, RrC3277_p4, RrC16114_p1, RrC27131_p1, RrC16130_p1, RrC10882_p1, RrC3197_p1, RrC373_p1, RrC10273_p1, RrC19662_p1,
RrC4968_p2, RrC4022_p4, RrC9176_p1, RrC24798_p1, RrC763_p2, RrC202_p1, RrC246_p4, RrC3630_p1, RrC25570_p1, RrC25511_p2, RrC567_p4, RrC21587_p1, RrC8707_p2, RrC2199_p1, RrC380_p10, RrC6076_p2, RrC6947_p1, RrC30486_p1, RrC6257_p3, RrC313_p12, RrC21035_p1, RrC1686_p3, RrC25478_p1, RrC1379_p2, RrC5440_p2,
RrC7835_p1, RrC8503_p1, RrC2432_p1, RrC921_p4, RrC5935_p2, RrC16705_p2, RrC1145_p8, RrC211_p6, RrC6664_p3, RrC4270_p5, RrC2181_p6, RrC9631_p1, RrC11186_p1, RrC7611_p1, RrC5988_p3, RrC1115_p2, RrC8823_p2, RrC6244_p1, RrC4252_p2, RrC15765_p2, RrC20059_p2, RrC2972_p4, RrC9880_p1, RrC49101_p1, RrC8231_p3,
RrC3287_p3, RrC55_p4, RrC11700_p1, RrC17518_p2, RrC13149_p2, RrC7631_p2, RrC363_p2, RrC53970_p1, RrC13127_p1, RrC20870_p1, RrC12255_p1, RrC953_p3, RrC3071_p6, RrC16475_p2, RrC2206_p2, RrC19386_p1, RrC7317_p2, RrC12106_p2, RrC5859_p2, RrC14849_p1, RrC292_p11, RrC183_p6, RrC9365_p2, RrC1311_p3, RrC4275_p1,
RrC2595_p2, RrC6357_p3, RrC2661_p1, RrC1476_p5, RrC14458_p1, RrC4758_p2, RrC4292_p2, RrC6269_p1, RrC12626_p2, RrC6334_p4, RrC1200_p7, RrC796_p4, RrC362_p5, RrC1605_p2, RrC2137_p4, RrC665_p1, RrC3668_p4, RrC5788_p3, RrC17019_p1, RrC3088_p2, RrC97_p2, RrC1554_p5, RrC54_p5, RrC2401_p3, RrC14530_p1,
RrC5440_p3, RrC10106_p1, RrC10872_p1, RrC291_p4, RrC14786_p1, RrC5282_p3, RrC31751_p1, RrC5135_p2, RrC1602_p4, RrC5611_p1, RrC783_p2, RrC68_p1, RrC214_p5, RrC5725_p1, RrC17214_p1, RrC5830_p2, RrC8608_p1, RrC14959_p1, RrC5567_p2, RrC2090_p5, RrC4236_p4, RrC2174_p2, RrC2213_p2, RrC4840_p1, RrC15095_p1,
RrC4379_p3, RrC10185_p2, RrC3704_p3, RrC70_p4, RrC31936_p1, RrC796_p5, RrC1017_p4, RrC25694_p1, RrC125_p4, RrC2058_p3, RrC3939_p1, RrC2776_p1, RrC733_p5, RrC111_p1, RrC3065_p2, RrC2655_p2, RrC1579_p2, RrC22003_p1, RrC3789_p1, RrC5475_p2, RrC22500_p1, RrC7918_p1, RrC881_p3, RrC20791_p1, RrC4760_p3,
RrC8397_p2, RrC3984_p2, RrC687_p4, RrC4840_p2, RrC4346_p3, RrC735_p7, RrC123_p9, RrC27260_p1, RrC928_p3, RrC5424_p1, RrC2105_p2, RrC48_p17, RrC15458_p1, RrC34824_p1, RrC27157_p1, RrC581_p2, RrC3872_p1, RrC1897_p5, RrC9857_p1, RrC1560_p2, RrC3898_p1, RrC1228_p2, RrC299_p4, RrC2172_p3, RrC25266_p1,
RrC1301_p4, RrC195_p1, RrC29151_p1, RrC2075_p5, RrC22_p2, RrC1086_p2, RrC1837_p1, RrC3796_p3, RrC2592_p1, RrC8805_p2, RrC9429_p2, RrC282_p6, RrC1025_p4, RrC8905_p3, RrC1149_p2, RrC18878_p1, RrC8619_p3, RrC1574_p3, RrC329_p2, RrC12540_p1, RrC1949_p1, RrC8_p12, RrC2779_p2, RrC1835_p1, RrC15551_p1,
RrC6856_p1, RrC16884_p1, RrC44_p3, RrC16188_p2, RrC14432_p2, RrC1100_p3, RrC1886_p6, RrC9719_p1, RrC7837_p2, RrC1124_p1, RrC2823_p4, RrC2908_p3, RrC1531_p6, RrC225_p4, RrC174_p4, RrC12312_p1, RrC37525_p1, RrC8224_p1, RrC1407_p4, RrC234_p6, RrC15351_p1, RrC14741_p2, RrC6187_p1, RrC1013_p6, RrC2445_p5,
RrC1427_p3, RrC4995_p1, RrC1328_p6, RrC7981_p1, RrC456_p7, RrC4842_p2, RrC380_p9, RrC4239_p3, RrC585_p4, RrC1406_p5, RrC3893_p2, RrC3314_p1, RrC5927_p3, RrC2_p12, RrC2001_p2, RrC188_p7, RrC18152_p1, RrC299_p3, RrC16073_p1, RrC30333_p1, RrC20804_p1, RrC7288_p1, RrC8909_p1, RrC1784_p6, RrC3094_p2,
RrC22350_p1, RrC1244_p3, RrC2877_p1, RrC313_p11, RrC2788_p2, RrC2378_p4, RrC2715_p1, RrC1475_p4, RrC11598_p1, RrC16576_p1, RrC1709_p2, RrC8311_p1, RrC5485_p1, RrC299_p9, RrC2041_p3, RrC20059_p1, RrC17125_p1, RrC7511_p2, RrC3554_p1, RrC2600_p6, RrC21319_p1, RrC11248_p1, RrC1663_p2, RrC12540_p2, RrC1999_p2,
RrC14269_p1, RrC26613_p1, RrC342_p6, RrC3935_p2, RrC4505_p2, RrC461_p1, RrC2544_p1, RrC13634_p1, RrC3507_p4, RrC2373_p2, RrC2500_p1, RrC233_p4, RrC29_p12, RrC1326_p2, RrC11741_p2, RrC2183_p1, RrC13304_p1, RrC1351_p6, RrC17675_p1, RrC4097_p1, RrC10630_p1, RrC5230_p1, RrC12510_p3, RrC2107_p9, RrC18953_p1,
RrC9573_p1, RrC13229_p1, RrC721_p3, RrC23476_p1, RrC21817_p1, RrC946_p3, RrC3377_p2, RrC8132_p1, RrC5826_p3, RrC54385_p1, RrC17821_p2, RrC1199_p2, RrC16972_p2, RrC4764_p2, RrC304_p3, RrC3541_p1, RrC7765_p2, RrC323_p5, RrC4022_p2, RrC11_p12, RrC5642_p3, RrC1829_p3, RrC4096_p3, RrC5839_p4, RrC17941_p1,
RrC1105_p2, RrC24234_p1, RrC5846_p2, RrC1064_p3, RrC3007_p3, RrC1150_p3, RrC11044_p1, RrC18362_p1, RrC52_p10, RrC4292_p1, RrC249_p2, RrC286_p8, RrC530_p1, RrC8378_p3, RrC5523_p1, RrC1819_p1, RrC12231_p4, RrC2871_p1, RrC7921_p1, RrC482_p4, RrC12658_p1, RrC59_p4, RrC7008_p1, RrC10089_p2, RrC7357_p1,
RrC1369_p2, RrC1348_p1, RrC237_p5, RrC17_p3, RrC5504_p2, RrC1337_p5, RrC628_p6, RrC1387_p4, RrC1662_p1, RrC2249_p3, RrC38182_p1, RrC2600_p2, RrC16566_p1, RrC946_p1, RrC8307_p1, RrC12199_p2, RrC919_p1, RrC6457_p1, RrC411_p2, RrC2068_p4, RrC1171_p1, RrC5306_p2, RrC3309_p2, RrC829_p1, RrC1784_p7,
RrC4073_p1, RrC4945_p2, RrC1894_p1, RrC4189_p1, RrC2414_p2, RrC8905_p2, RrC13067_p1, RrC22913_p1, RrC8824_p2, RrC484_p4, RrC25463_p1, RrC1981_p5, RrC32558_p1, RrC6849_p2, RrC4193_p1, RrC5132_p1, RrC17714_p2, RrC10125_p1, RrC191_p3, RrC7962_p1, RrC303_p6, RrC2899_p4, RrC14426_p1, RrC83_p11, RrC1109_p3,
RrC979_p1, RrC6712_p2, RrC1029_p2, RrC3435_p3, RrC29848_p1, RrC6232_p1, RrC15770_p1, RrC6947_p3, RrC86_p8, RrC2467_p2, RrC4712_p1, RrC949_p6, RrC25633_p1, RrC1635_p2, RrC2418_p3, RrC2221_p1, RrC32940_p1, RrC2950_p4, RrC286_p9, RrC49599_p1, RrC1078_p2, RrC12384_p2, RrC425_p10, RrC62_p6, RrC1624_p1,
RrC4063_p2, RrC3962_p2, RrC7941_p3, RrC6325_p3, RrC754_p8, RrC142_p8, RrC3540_p3, RrC19606_p1, RrC314_p4, RrC36735_p1, RrC13904_p1, RrC5400_p3, RrC6448_p1, RrC9439_p1, RrC5561_p1, RrC2114_p2, RrC23803_p1, RrC481_p7, RrC41383_p1, RrC102_p6, RrC4896_p1, RrC23904_p1, RrC22894_p1, RrC8678_p2, RrC16999_p1,
RrC23_p16, RrC4547_p1, RrC13239_p1, RrC6065_p2, RrC19304_p2, RrC9818_p1, RrC12661_p1, RrC2068_p3, RrC47211_p1, RrC1990_p1, RrC2903_p2, RrC4372_p2, RrC3_p2, RrC4178_p2, RrC4755_p1, RrC10654_p1, RrC2027_p3, RrC4300_p2, RrC5130_p1, RrC21220_p1, RrC2287_p1, RrC538_p7, RrC1115_p4, RrC472_p6, RrC21502_p1,
RrC41194_p1, RrC291_p3, RrC6071_p2, RrC3370_p2, RrC4501_p1, RrC2909_p1, RrC12216_p1, RrC14970_p1, RrC3030_p1, RrC774_p3, RrC565_p7, RrC2462_p3, RrC18302_p1, RrC11510_p1, RrC3946_p2, RrC8443_p1, RrC2373_p3, RrC1580_p4, RrC6855_p3, RrC1180_p5, RrC10265_p1, RrC2003_p3, RrC29972_p1, RrC3808_p1, RrC28672_p1,
RrC22858_p1, RrC3086_p2, RrC7779_p2, RrC1326_p3, RrC3388_p2, RrC6928_p2, RrC4391_p1, RrC2294_p3, RrC487_p4, RrC2458_p6, RrC17964_p1, RrC1787_p5, RrC3443_p4, RrC5756_p4, RrC6339_p1, RrC3752_p4, RrC1805_p4, RrC10101_p1, RrC10390_p1, RrC1418_p4, RrC16487_p2, RrC1953_p4, RrC15209_p1, RrC4541_p4, RrC4719_p1,
RrC4987_p1, RrC18_p1, RrC636_p4, RrC2484_p1, RrC3693_p3, RrC11456_p1, RrC901_p1, RrC547_p3, RrC5303_p2, RrC6872_p2, RrC2009_p3, RrC565_p6, RrC2095_p5, RrC4998_p1, RrC1837_p2, RrC4153_p2, RrC257_p1, RrC2118_p3, RrC6463_p2, RrC916_p4, RrC1371_p3, RrC5578_p2, RrC1190_p2, RrC31026_p1, RrC2108_p2,
RrC16992_p1, RrC117_p1, RrC499_p8, RrC2067_p2, RrC1497_p1, RrC781_p2, RrC3219_p3, RrC5710_p1, RrC300_p7, RrC2909_p5, RrC7880_p1, RrC15_p15, RrC1390_p2, RrC36415_p1, RrC581_p3, RrC8723_p2, RrC919_p3, RrC10019_p1, RrC1482_p4, RrC3672_p4, RrC4911_p3, RrC1501_p4, RrC1344_p4, RrC4981_p4, RrC6242_p2,
RrC15601_p1, RrC230_p7, RrC2666_p1, RrC8522_p2, RrC1251_p2, RrC683_p1, RrC15646_p1, RrC14140_p1, RrC12641_p1, RrC2629_p2, RrC499_p4, RrC4226_p2, RrC2972_p5, RrC10929_p3, RrC10929_p2, RrC102_p12, RrC2894_p4, RrC5662_p1, RrC13787_p1, RrC4199_p3, RrC3695_p1, RrC15452_p2, RrC2024_p1, RrC6691_p2, RrC4193_p3,
RrC2931_p2, RrC21253_p1, RrC1937_p3, RrC682_p2, RrC784_p1, RrC6098_p2, RrC4666_p1, RrC8355_p1, RrC1729_p3, RrC2412_p4, RrC586_p2, RrC32694_p1, RrC573_p4, RrC1538_p5, RrC2059_p5, RrC5429_p2, RrC12665_p1, RrC1668_p7, RrC929_p1, RrC13378_p1, RrC1038_p5, RrC2298_p2, RrC296_p2, RrC54374_p1, RrC32_p5,
RrC314_p10, RrC1283_p5, RrC35638_p1, RrC11148_p3, RrC6153_p3, RrC12181_p1, RrC19125_p1, RrC3036_p2, RrC17083_p1, RrC303_p5, RrC28999_p1, RrC2615_p3, RrC3096_p1, RrC8230_p1, RrC23916_p1, RrC4151_p4, RrC192_p10, RrC35538_p1, RrC2218_p3, RrC5721_p3, RrC24145_p1, RrC7979_p3, RrC209_p4, RrC7100_p2, RrC7470_p1,
RrC11385_p2, RrC9389_p1, RrC439_p5, RrC1018_p2, RrC13606_p1, RrC9701_p1, RrC4660_p2, RrC8030_p2, RrC10583_p1, RrC65_p1, RrC3540_p2, RrC288_p9, RrC4594_p1, RrC22442_p1, RrC3914_p1, RrC25550_p1, RrC10792_p2, RrC324_p1, RrC8748_p1, RrC6461_p3, RrC795_p3, RrC12555_p2, RrC10420_p1, RrC13466_p3, RrC7783_p2,
RrC14652_p1, RrC576_p3, RrC1537_p1, RrC1281_p2, RrC8729_p1, RrC8150_p2, RrC12231_p5, RrC1539_p4, RrC2430_p2, RrC1883_p2, RrC4741_p3, RrC24034_p1, RrC30783_p1, RrC2671_p3, RrC12512_p1, RrC28373_p1, RrC2024_p3, RrC909_p2, RrC2560_p1, RrC2137_p3, RrC27448_p1, RrC8908_p1, RrC881_p5, RrC1168_p1, RrC3933_p2,
RrC18255_p2, RrC6163_p1, RrC4090_p3, RrC3251_p1, RrC9558_p1, RrC6508_p4, RrC12415_p1, RrC4697_p2, RrC26605_p1, RrC4122_p3, RrC1389_p3, RrC214_p6, RrC5944_p1, RrC34245_p1, RrC949_p2, RrC6259_p2, RrC4488_p2, RrC17086_p1, RrC2266_p2, RrC14191_p2, RrC20639_p1, RrC4580_p1, RrC3153_p3, RrC793_p2, RrC2558_p1,
RrC419_p4, RrC146_p10, RrC1886_p1, RrC546_p1, RrC595_p6, RrC13565_p1, RrC4270_p6, RrC4753_p2, RrC689_p6, RrC39065_p1, RrC7114_p2, RrC6478_p2, RrC1519_p1, RrC560_p5, RrC19304_p1, RrC8259_p1, RrC2032_p1, RrC5510_p2, RrC7852_p4, RrC6699_p2, RrC4648_p2, RrC2_p11, RrC154_p9, RrC14225_p1, RrC4824_p1,
RrC1128_p6, RrC2713_p1, RrC310_p2, RrC7983_p3, RrC30762_p1, RrC9908_p2, RrC1117_p4, RrC11388_p1, RrC653_p4, RrC1475_p3, RrC100_p3, RrC354_p8, RrC4760_p1, RrC1030_p2, RrC3611_p2, RrC1357_p2, RrC1534_p4, RrC902_p2, RrC6975_p1, RrC4818_p1, RrC20098_p1, RrC1039_p5, RrC7671_p1, RrC7654_p1, RrC1093_p3,
RrC11096_p1, RrC63970_p1, RrC1520_p1, RrC2267_p1, RrC3676_p2, RrC1020_p2, RrC973_p5, RrC9568_p1, RrC33177_p1, RrC4526_p2, RrC1721_p6, RrC14713_p1, RrC38660_p1, RrC11971_p1, RrC9672_p2, RrC3093_p2, RrC25730_p1, RrC1092_p2, RrC10528_p1, RrC16312_p1, RrC4039_p3, RrC12036_p1, RrC5504_p1, RrC3894_p2, RrC10090_p1,
RrC18310_p1, RrC15910_p1, RrC29168_p1, RrC33_p4, RrC18998_p1, RrC1919_p4, RrC1_p16, RrC1196_p4, RrC2713_p5, RrC9552_p1, RrC28733_p1, RrC7541_p2, RrC1476_p2, RrC909_p1, RrC4654_p3, RrC4483_p4, RrC797_p6, RrC9883_p1, RrC602_p4, RrC16076_p1, RrC1063_p1, RrC4318_p2, RrC2245_p1, RrC5582_p1, RrC9847_p1,
RrC6634_p1, RrC18862_p1, RrC5595_p1, RrC14034_p1, RrC1153_p6, RrC466_p1, RrC7288_p2, RrC823_p5, RrC272_p2, RrC11885_p2, RrC3847_p4, RrC5128_p2, RrC1981_p4, RrC23940_p1, RrC321_p4, RrC3183_p1, RrC16193_p2, RrC6051_p4, RrC2241_p4, RrC12857_p1, RrC8494_p2, RrC10116_p1, RrC5823_p1, RrC468_p2, RrC4022_p1,
RrC6670_p1, RrC1653_p3, RrC29242_p1
